L-histidine biosynthesis in Sinobacterium caligoides

Class: Amino-acid biosynthesis. Proteins placed by automatic annotation (unreviewed entries).

Sub-pathway: L-histidine from 5-phospho-alpha-D-ribose 1-diphosphate
Step 1 of 9: ATP phosphoribosyltransferase (EC 2.4.2.17). Genes: hisG (EDC56_0013, A0A3N2E1X5)
  1-(5-phospho-beta-D-ribosyl)-ATP + diphosphate = 5-phospho-alpha-D-ribose 1-diphosphate + ATP [RHEA:18473]
Step 2 of 9: phosphoribosyl-ATP diphosphatase (EC 3.6.1.31). Genes: hisE (EDC56_3610, A0A3N2DDS1)
  1-(5-phospho-beta-D-ribosyl)-ATP + H2O = 1-(5-phospho-beta-D-ribosyl)-5'-AMP + diphosphate + H(+) [RHEA:22828]
Step 3 of 9: phosphoribosyl-AMP cyclohydrolase (EC 3.5.4.19); phosphoribosyl-ATP diphosphatase (EC 3.6.1.31). Genes: hisI (EDC56_3609, A0A3N2DDR8), hisI (EDC56_1547, A0A3N2DN88)
  1-(5-phospho-beta-D-ribosyl)-5'-AMP + H2O = 1-(5-phospho-beta-D-ribosyl)-5-[(5-phospho-beta-D-ribosylamino)methylideneamino]imidazole-4-carboxamide [RHEA:20049]
  1-(5-phospho-beta-D-ribosyl)-ATP + H2O = 1-(5-phospho-beta-D-ribosyl)-5'-AMP + diphosphate + H(+) [RHEA:22828]
Step 5 of 9: imidazole glycerol-phosphate synthase (EC 4.3.2.10). Genes: hisF (EDC56_3116, A0A3N2DGJ7)
  5-[(5-phospho-1-deoxy-D-ribulos-1-ylimino)methylamino]-1-(5-phospho-beta-D-ribosyl)imidazole-4-carboxamide + L-glutamine = D-erythro-1-(imidazol-4-yl)glycerol 3-phosphate + 5-amino-1-(5-phospho-beta-D-ribosyl)imidazole-4-carboxamide + L-glutamate + H(+) [RHEA:24793]
Step 5 of 9: imidazole glycerol-phosphate synthase (EC 4.3.2.10); glutaminase (EC 3.5.1.2). Genes: hisH (EDC56_3129, A0A3N2DGM7)
  5-[(5-phospho-1-deoxy-D-ribulos-1-ylimino)methylamino]-1-(5-phospho-beta-D-ribosyl)imidazole-4-carboxamide + L-glutamine = D-erythro-1-(imidazol-4-yl)glycerol 3-phosphate + 5-amino-1-(5-phospho-beta-D-ribosyl)imidazole-4-carboxamide + L-glutamate + H(+) [RHEA:24793]
  L-glutamine + H2O = L-glutamate + NH4(+) [RHEA:15889]
Step 6 of 9: imidazoleglycerol-phosphate dehydratase (EC 4.2.1.19). Genes: hisB (EDC56_3128, A0A3N2DGG8)
  D-erythro-1-(imidazol-4-yl)glycerol 3-phosphate = 3-(imidazol-4-yl)-2-oxopropyl phosphate + H2O [RHEA:11040]
Step 7 of 9: histidinol-phosphate transaminase (EC 2.6.1.9). Genes: hisC (EDC56_0526, A0A3N2DZ17), hisC (EDC56_0664, A0A3N2E0N7)
  L-histidinol phosphate + 2-oxoglutarate = 3-(imidazol-4-yl)-2-oxopropyl phosphate + L-glutamate [RHEA:23744]
Step 9 of 9: histidinol dehydrogenase (EC 1.1.1.23). Genes: hisD (EDC56_0012, A0A3N2E3D6)
  L-histidinol + 2 NAD(+) + H2O = L-histidine + 2 NADH + 3 H(+) [RHEA:20641]

Not placed at a step:
Other members. Genes: hisZ (EDC56_3491, A0A3N2DG27)
